L-leucine biosynthesis in Streptococcus pneumoniae R6

Class: Amino-acid biosynthesis. Proteins placed by automatic annotation (unreviewed entries).

Sub-pathway: L-leucine from 3-methyl-2-oxobutanoate
Step 2 of 4: 3-isopropylmalate dehydratase (EC 4.2.1.33). Genes: spr1133 (Q8DPJ6)
  (2R,3S)-3-isopropylmalate = (2S)-2-isopropylmalate [RHEA:32287]
Step 4 of 4: branched-chain-amino-acid transaminase (EC 2.6.1.42). Genes: ilvE (spr0758, Q8DQB3)
  L-leucine + 2-oxoglutarate = 4-methyl-2-oxopentanoate + L-glutamate [RHEA:18321]
  L-valine + 2-oxoglutarate = 3-methyl-2-oxobutanoate + L-glutamate [RHEA:24813]
  L-isoleucine + 2-oxoglutarate = (S)-3-methyl-2-oxopentanoate + L-glutamate [RHEA:24801]
